Lipoprotein biosynthesis (signal peptide cleavage) in Tractidigestivibacter scatoligenes

Class: Protein modification. Proteins placed by automatic annotation (unreviewed entries).

Other members. Genes: lspA (AUL39_09100, A0A100YUL4)
